Molybdopterin biosynthesis in Atlanticothrix silvestris CENA357

Class: Cofactor biosynthesis. Proteins placed by automatic annotation (unreviewed entries).

Member: molybdopterin molybdotransferase (EC 2.10.1.1). Genes: I8751_05355 (A0A8J7L499)
  adenylyl-molybdopterin + molybdate = Mo-molybdopterin + AMP + H(+) [RHEA:35047]
Member: GTP 3',8-cyclase (EC 4.1.99.22). Genes: moaA (I8751_21660, A0A8J7HGK6)
  GTP + AH2 + S-adenosyl-L-methionine = (8S)-3',8-cyclo-7,8-dihydroguanosine 5'-triphosphate + 5'-deoxyadenosine + L-methionine + A + H(+) [RHEA:49576]
Member: cyclic pyranopterin monophosphate synthase (EC 4.6.1.17). Genes: moaC (I8751_02140, A0A8J7HE02)
  (8S)-3',8-cyclo-7,8-dihydroguanosine 5'-triphosphate = cyclic pyranopterin phosphate + diphosphate [RHEA:49580]
Other members. Genes: I8751_13510 (A0A8J7HBV4), I8751_25855 (A0A8J7HMS5)
